Alpha-ribazole biosynthesis in Pseudo-nitzschia multistriata

Class: Nucleoside biosynthesis. Proteins placed by automatic annotation (unreviewed entries).

Sub-pathway: alpha-ribazole from 5,6-dimethylbenzimidazole
Step 1 of 2: nicotinate-nucleotide--dimethylbenzimidazole phosphoribosyltransferase (EC 2.4.2.21). Genes: PSNMU_V1.4_AUG-EV-PASAV3_0108970 (A0A448ZP67)
  5,6-dimethylbenzimidazole + nicotinate beta-D-ribonucleotide = alpha-ribazole 5'-phosphate + nicotinate + H(+) [RHEA:11196]
